Protein biosynthesis > ribosome biogenesis > small ribosomal subunit (SSU) > SSU proteome > component RPS23
Chara braunii, MapMan bin assignment (PLAZA 5.0)

Identifier: 17.1.3.1.24
Parent bin: Protein biosynthesis > ribosome biogenesis > small ribosomal subunit (SSU) > SSU proteome

Genes assigned to this bin (1):
- CBR_g26483
